# A6JY01
Organism: Rattus norvegicus (translated from human by orthology)
Evidence: text mining, prediction, high-throughput screens or automatic expansion of pathway diagrams; not curated as such by hand
Identifier: A6JY01

Text-mined or predicted regulation:
E2f4 regulates transcription of A6JY01 [HTRIdb, PAZAR, DoRothEA confidence D; PMID 17531812]
Transcription factors without a cited paper, each regulates transcription of A6JY01: A0A8I5ZMQ8, Egr1, Ets1, Foxa1, Hnf4a, Tal1, Tfap2c [PAZAR, DoRothEA confidence D]; A6IQQ6, Setdb1, Six5 [ReMap, DoRothEA confidence D]; A6JIQ4 [ENCODE-proximal]